A KEGG organism pathway
Organism: Escherichia albertii (Prokaryotes > Bacteria > Enterobacteria > Escherichia)
Projected from a reference pathway through KEGG orthologs, so not all of it need apply to this organism.
Only part of this genome's gene assignments is listed here.

Reaction sequence 1
Step 1: alpha-D-Glucose => alpha-D-Glucose 6-phosphate. ATP + alpha-D-Glucose <=> ADP + alpha-D-Glucose 6-phosphate (R01786, EC 2.7.1.2). Catalysed by glucokinase: glk (EAKF1_ch3610).
Step 2: alpha-D-Glucose 6-phosphate <=> D-Fructose 6-phosphate (R13199, EC 5.3.1.9). Catalysed by glucose-6-phosphate isomerase: pgi (EAKF1_ch1886c).
Step 3: D-Fructose 6-phosphate => D-Fructose 1,6-bisphosphate. ATP + D-Fructose 6-phosphate <=> ADP + D-Fructose 1,6-bisphosphate (R00756, EC 2.7.1.11). Catalysed by 6-phosphofructokinase 1: pfkA (EAKF1_ch2002c); 6-phosphofructokinase 2: pfkB (EAKF1_ch4329c).
Step 4: D-Fructose 1,6-bisphosphate <=> Glycerone phosphate + D-Glyceraldehyde 3-phosphate (R01068, EC 4.1.2.13). Catalysed by fructose-bisphosphate aldolase, class II: fbaA (EAKF1_ch3068); fructose-bisphosphate aldolase, class I: fbaB (EAKF1_ch3933c).
Step 5: Glycerone phosphate <=> D-Glyceraldehyde 3-phosphate. D-Glyceraldehyde 3-phosphate <=> Glycerone phosphate (R01015, EC 5.3.1.1). Catalysed by triosephosphate isomerase (TIM): tpiA (EAKF1_ch1995).
Step 6: D-Glyceraldehyde 3-phosphate <=> 3-Phospho-D-glyceroyl phosphate. D-Glyceraldehyde 3-phosphate + Orthophosphate + NAD+ <=> 3-Phospho-D-glyceroyl phosphate + NADH + H+ (R01061, EC 1.2.1.12). Catalysed by glyceraldehyde 3-phosphate dehydrogenase (phosphorylating): gapC (EAKF1_ch0070), gapA (EAKF1_ch4271c).
Step 7: 3-Phospho-D-glyceroyl phosphate <=> 3-Phospho-D-glycerate. ATP + 3-Phospho-D-glycerate <=> ADP + 3-Phospho-D-glyceroyl phosphate (R01512, EC 2.7.2.3). Catalysed by phosphoglycerate kinase: pgk (EAKF1_ch3067).
Step 8: 3-Phospho-D-glycerate <=> 2-Phospho-D-glycerate. 2-Phospho-D-glycerate <=> 3-Phospho-D-glycerate (R01518, EC 5.4.2.11, 5.4.2.12). Catalysed by 2,3-bisphosphoglycerate-dependent phosphoglycerate mutase: gpmA (EAKF1_ch0720); 2,3-bisphosphoglycerate-independent phosphoglycerate mutase: gpmI (EAKF1_ch2329c); 2,3-bisphosphoglycerate-dependent phosphoglycerate mutase: EAKF1_ch1430c.
Step 9: 2-Phospho-D-glycerate <=> Phosphoenolpyruvate. 2-Phospho-D-glycerate <=> Phosphoenolpyruvate + H2O (R00658, EC 4.2.1.11). Catalysed by enolase 1/2/3: eno (EAKF1_ch3230).
Step 10: Phosphoenolpyruvate => Pyruvate. ATP + Pyruvate <=> ADP + Phosphoenolpyruvate (R00200, EC 2.7.1.40). Catalysed by pyruvate kinase: pykA (EAKF1_ch4185c), pykF (EAKF1_ch4376c).

Reaction sequence 2
Step 1: Oxaloacetate => Phosphoenolpyruvate. ATP + Oxaloacetate <=> ADP + Phosphoenolpyruvate + CO2 (R00341, EC 4.1.1.49). Catalysed by phosphoenolpyruvate carboxykinase (ATP): pckA (EAKF1_ch2566c).
Step 2: Phosphoenolpyruvate <=> 2-Phospho-D-glycerate. Reaction R00658 (eno), as in step 9 of reaction sequence 1.
Step 3: 2-Phospho-D-glycerate <=> 3-Phospho-D-glycerate. Reaction R01518 (gpmA, gpmI, EAKF1_ch1430c), as in step 8 of reaction sequence 1.
Step 4: 3-Phospho-D-glycerate <=> 3-Phospho-D-glyceroyl phosphate. Reaction R01512 (pgk), as in step 7 of reaction sequence 1.
Step 5: 3-Phospho-D-glyceroyl phosphate <=> D-Glyceraldehyde 3-phosphate. Reaction R01061 (gapC, gapA), as in step 6 of reaction sequence 1.
Step 6: D-Glyceraldehyde 3-phosphate <=> Glycerone phosphate. Reaction R01015 (tpiA), as in step 5 of reaction sequence 1.
Step 7: Glycerone phosphate + D-Glyceraldehyde 3-phosphate <=> D-Fructose 1,6-bisphosphate. Reaction R01068 (fbaA, fbaB), as in step 4 of reaction sequence 1.
Step 8: D-Fructose 1,6-bisphosphate => D-Fructose 6-phosphate. D-Fructose 1,6-bisphosphate + H2O <=> D-Fructose 6-phosphate + Orthophosphate (R00762, EC 3.1.3.11). Catalysed by fructose-1,6-bisphosphatase II: glpX (EAKF1_ch1989), glpX2 (EAKF1_ch3063); fructose-1,6-bisphosphatase I: fbp (EAKF1_ch1594).

Reaction sequence 3
Step 1: Pyruvate + Thiamin diphosphate => 2-(alpha-Hydroxyethyl)thiamine diphosphate. Pyruvate + Thiamin diphosphate <=> 2-(alpha-Hydroxyethyl)thiamine diphosphate + CO2 (R00014, EC 1.2.4.1). Catalysed by pyruvate dehydrogenase E1 component: aceE (EAKF1_ch1308c).
Step 2: 2-(alpha-Hydroxyethyl)thiamine diphosphate + Enzyme N6-(lipoyl)lysine <=> [Dihydrolipoyllysine-residue acetyltransferase] S-acetyldihydrolipoyllysine + Thiamin diphosphate (R03270, EC 1.2.4.1). Catalysed by pyruvate dehydrogenase E1 component: aceE.
Step 3: [Dihydrolipoyllysine-residue acetyltransferase] S-acetyldihydrolipoyllysine <=> Acetyl-CoA + Enzyme N6-(dihydrolipoyl)lysine. Acetyl-CoA + Enzyme N6-(dihydrolipoyl)lysine <=> CoA + [Dihydrolipoyllysine-residue acetyltransferase] S-acetyldihydrolipoyllysine (R02569, EC 2.3.1.12). Catalysed by pyruvate dehydrogenase E2 component (dihydrolipoyllysine-residue acetyltransferase): aceF (EAKF1_ch1307c).
  Alternative to steps 1-3: Pyruvate => Acetyl-CoA. Pyruvate + CoA + NAD+ <=> Acetyl-CoA + CO2 + NADH + H+ (R00209, EC 1.2.1.104). Catalysed by pyruvate dehydrogenase E1 component: aceE; dihydrolipoyl dehydrogenase: lpdA (EAKF1_ch1306c), EAKF1_ch1840c; pyruvate dehydrogenase E2 component (dihydrolipoyllysine-residue acetyltransferase): aceF. Alternatively: 2 Reduced ferredoxin + Acetyl-CoA + CO2 + 2 H+ <=> 2 Oxidized ferredoxin + Pyruvate + CoA (R01196, EC 1.2.7.1). Catalysed by pyruvate-ferredoxin/flavodoxin oxidoreductase: ydbK (EAKF1_ch0087). Alternatively: Pyruvate + CoA + Oxidized flavodoxin <=> Acetyl-CoA + CO2 + Reduced flavodoxin (R10866, EC 1.2.8.1). Catalysed by pyruvate-ferredoxin/flavodoxin oxidoreductase: ydbK.
Step 4: Enzyme N6-(dihydrolipoyl)lysine <=> Enzyme N6-(lipoyl)lysine. Enzyme N6-(dihydrolipoyl)lysine + NAD+ <=> Enzyme N6-(lipoyl)lysine + NADH + H+ (R07618, EC 1.8.1.4). Catalysed by dihydrolipoyl dehydrogenase: lpdA, EAKF1_ch1840c.

Further reactions
  alpha-D-Glucose <=> beta-D-Glucose (R01602, EC 5.1.3.3). Catalysed by aldose 1-epimerase: galM (EAKF1_ch0713).
  beta-D-Glucose => beta-D-Glucose 6-phosphate. ATP + beta-D-Glucose <=> ADP + beta-D-Glucose 6-phosphate (R01600, EC 2.7.1.2). Catalysed by glucokinase: glk.
  alpha-D-Glucose 6-phosphate <=> beta-D-Glucose 6-phosphate (R02739, EC 5.1.3.15, 5.3.1.9). Catalysed by glucose-6-phosphate 1-epimerase: EAKF1_ch4270c; glucose-6-phosphate isomerase: pgi.
  alpha-D-Glucose 6-phosphate <=> beta-D-Fructose 6-phosphate (R02740, EC 5.3.1.9). Catalysed by glucose-6-phosphate isomerase: pgi.
  Pyruvate <=> Phosphoenolpyruvate. ATP + Pyruvate + H2O <=> AMP + Phosphoenolpyruvate + Orthophosphate (R00199, EC 2.7.9.2). Catalysed by pyruvate, water dikinase: ppsA (EAKF1_ch4349).
  Acetate => Acetyl-CoA. ATP + Acetate + CoA <=> AMP + Diphosphate + Acetyl-CoA (R00235, EC 6.2.1.1). Catalysed by acetyl-CoA synthetase: acsA (EAKF1_ch1819).
  Acetaldehyde <=> Acetate. Acetaldehyde + NADP+ + H2O <=> Acetate + NADPH + H+ (R00711, EC 1.2.1.-). Catalysed by aldehyde dehydrogenase: aldB (EAKF1_ch2355).
  (S)-Lactate <=> Pyruvate. (S)-Lactate + NAD+ <=> Pyruvate + NADH + H+ (R00703, EC 1.1.1.27). Catalysed by L-lactate dehydrogenase: EAKF1_ch1836c.
  Ethanol <=> Acetaldehyde. Ethanol + NADP+ <=> Acetaldehyde + NADPH + H+ (R00746, EC 1.1.1.2). Catalysed by alcohol/geraniol dehydrogenase (NADP+): EAKF1_ch1562.
  Ethanol <=> Acetaldehyde. Ethanol + NAD+ <=> Acetaldehyde + NADH + H+ (R00754, EC 1.1.1.1). Catalysed by S-(hydroxymethyl)glutathione dehydrogenase / alcohol dehydrogenase: adhC (EAKF1_ch1074); alcohol dehydrogenase: eutG (EAKF1_ch3554); acetaldehyde dehydrogenase / alcohol dehydrogenase: adhE (EAKF1_ch0196); alcohol dehydrogenase, propanol-preferring: EAKF1_ch0021; alcohol dehydrogenase: adhB (EAKF1_ch2353).
  D-Glucose 1-phosphate => alpha-D-Glucose. D-Glucose 1-phosphate + H2O <=> alpha-D-Glucose + Orthophosphate (R00947, EC 3.1.3.10). Catalysed by glucose-1-phosphatase: agp (EAKF1_ch0407c); glucose-1-phosphatase: yihX (EAKF1_ch2062c).
  D-Glucose 1-phosphate <=> alpha-D-Glucose 6-phosphate (R00959, EC 5.4.2.2). Catalysed by phosphoglucomutase: pgm (EAKF1_ch0774c).
  D-Glucose => alpha-D-Glucose 6-phosphate. Protein N(pi)-phospho-L-histidine + D-Glucose <=> Protein histidine + alpha-D-Glucose 6-phosphate (R02738, EC 2.7.1.199). Catalysed by sugar PTS system EIIA component: crr (EAKF1_ch3585c); glucose PTS system EIICB or EIICBA component: ptsG (EAKF1_ch0329c); maltose/glucose PTS system EIICB component: malX (EAKF1_ch4431c).
  Salicin => Salicin 6-phosphate. Protein N(pi)-phospho-L-histidine + Salicin <=> Protein histidine + Salicin 6-phosphate (R04394, EC 2.7.1.-). Catalysed by sugar PTS system EIIA component: crr.
  Salicin 6-phosphate => beta-D-Glucose 6-phosphate. Salicin 6-phosphate + H2O <=> Salicyl alcohol + beta-D-Glucose 6-phosphate (R05134, EC 3.2.1.86). Catalysed by 6-phospho-beta-glucosidase: chbF (EAKF1_ch0716c), EAKF1_ch4317; 6-phospho-beta-glucosidase: bglA (EAKF1_ch3095c), EAKF1_ch4513.
  Arbutin => Arbutin 6-phosphate. Protein N(pi)-phospho-L-histidine + Arbutin <=> Protein histidine + Arbutin 6-phosphate (R05132, EC 2.7.1.-). Catalysed by sugar PTS system EIIA component: crr.
  Arbutin 6-phosphate => beta-D-Glucose 6-phosphate. Arbutin 6-phosphate + H2O <=> Hydroquinone + beta-D-Glucose 6-phosphate (R05133, EC 3.2.1.86). Catalysed by 6-phospho-beta-glucosidase: chbF, EAKF1_ch4317; 6-phospho-beta-glucosidase: bglA, EAKF1_ch4513.

This pathway is Glycolysis / Gluconeogenesis - Escherichia albertii.
KEGG pathway eal00010
Class: Metabolism > Carbohydrate metabolism

Modules complete in this genome
  Glycolysis, core module involving three-carbon compounds (M00002)
  Gluconeogenesis, oxaloacetate => fructose-6P (M00003)
  Glycolysis (Embden-Meyerhof pathway), glucose => pyruvate (M00001)
  Pyruvate oxidation, pyruvate => acetyl-CoA (M00307)
